Organism: Pigmentiphaga H8, genome GCF_003854895.1 (Betaproteobacteria); 6 of 8 orthologous groups of one pathway present.

- CysN, Sulfate adenylyltransferase large subunit (COG2895; EC 2.7.7.4): EGT29_RS08875 (WP_124688679.1, 439 aa)
  sulfate + ATP + H(+) = adenosine 5'-phosphosulfate + diphosphate
- CysH, Phosphoadenylyl sulfate (PAPS) reductase (COG0175; EC 1.8.4.8): EGT29_RS08865 (WP_238160330.1, 245 aa), EGT29_RS08870 (WP_124688678.1, 304 aa)
  [thioredoxin]-disulfide + sulfite + adenosine 3',5'-bisphosphate + 2 H(+) = [thioredoxin]-dithiol + 3'-phosphoadenylyl sulfate
- CysJ, Sulfite reductase alpha subunit (flavoprotein) (COG0369; EC 1.8.1.2): EGT29_RS09600 (WP_124688812.1, 537 aa)
  hydrogen sulfide + 3 NADP(+) + 3 H2O = sulfite + 3 NADPH + 4 H(+)
- CysI, Sulfite reductase beta subunit (hemoprotein) (COG0155; EC 1.8.1.2): EGT29_RS12260 (WP_124689263.1, 577 aa)
  hydrogen sulfide + 3 NADP(+) + 3 H2O = sulfite + 3 NADPH + 4 H(+)
- CysE, Serine acetyltransferase (COG1045; EC 2.3.1.30): EGT29_RS09450 (WP_124688785.1, 306 aa)
  L-serine + acetyl-CoA = O-acetyl-L-serine + CoA
- CysK, Cysteine synthase (COG0031; EC 2.5.1.47): EGT29_RS08795 (WP_124688664.1, 301 aa)
  O-acetyl-L-serine + hydrogen sulfide = L-cysteine + acetate
Not found in this genome: MET3 (COG2046), CysC (COG0529)

Pathway or system: Cysteine biosynthesis.
